EMBL GEMs Legionella anisa FDAARGOS 200: Murein Biosynthesis
Organism: Legionella anisa FDAARGOS 200
12 reactions and 9 genes.
The model file names no subsystems; reactions are grouped by the subsystem or pathway that their identifiers have in BiGG, VMH, KEGG or MetaCyc, so a group may be only a fragment of its pathway.

1. Murein D,D-carboxypeptidase (murein5p3p) (periplasm) (MDDCP5pp), EC 3.4.16.4
   H2O + Two linked disacharide pentapeptide and tripeptide murein units (uncrosslinked, middle of chain) => D-Alanine + Two linked disacharide tetrapeptide and tripeptide murein units (uncrosslinked, middle of chain)  (periplasm)
   Genes: DLD14_RS11410 or WP_040522029.1 or dacB

2. Murein L,D-carboxypeptidase (murein4p3p) (periplasm) (MLDCP2Bpp), EC 3.4.17.13
   H2O + Two linked disacharide tetrapeptide and tripeptide murein units (uncrosslinked, middle of chain) => D-Alanine + Two linked disacharide tripeptide murein units (uncrosslinked, middle of chain)  (periplasm)

3. Murein polymerizing transglycosylase (MPTG)
   2 Undecaprenyl-diphospho-N-acetylmuramoyl-(N-acetylglucosamine)-L-ala-D-glu-meso-2,6-diaminopimeloyl-D-ala-D-ala [cytosol] => 2 H+ [cytosol] + 2 Undecaprenyl diphosphate [cytosol] + Two linked disacharide pentapeptide murein units (uncrosslinked, middle of chain) [periplasm]
   Genes: pbpC or WP_019350454.1 or DLD14_RS07775 or (pbpC and murJ) or (murJ and DLD14_RS07775)

4. Murein crosslinking transpeptidase 1A:(A2pm->D-ala) (periplasm) (MCTP1App)
   Two linked disacharide pentapeptide murein units (uncrosslinked, middle of chain) => D-Alanine + Two disacharide linked murein units, pentapeptide crosslinked tetrapeptide (A2pm->D-ala) (middle of chain)  (periplasm)
   Genes: mrdA or DLD14_RS07690 or DLD14_RS07775

5. Murein D,D-carboxypeptidase (murein5px4p) (periplasm) (MDDCP1pp), EC 3.4.16.4
   H2O + Two disacharide linked murein units, pentapeptide crosslinked tetrapeptide (A2pm->D-ala) (middle of chain) => D-Alanine + Two disacharide linked murein units, tetrapeptide corsslinked tetrapeptide (A2pm->D-ala) (middle of chain)  (periplasm)
   Genes: DLD14_RS11410 or WP_040522029.1 or dacB

6. Murein crosslinking transpeptidase 1B:(A2pm->A2pm) (periplasm) (MCTP1Bpp)
   Two linked disacharide pentapeptide murein units (uncrosslinked, middle of chain) => D-Alanyl-D-alanine + Two disacharide linked murein units, pentapeptide corsslinked tripeptide (A2pm->A2pm) (middle of chain)  (periplasm)
   Genes: DLD14_RS07775

7. Murein D,D-carboxypeptidase (murein5p5p) (periplasm) (MDDCP3pp), EC 3.4.16.4
   H2O + Two linked disacharide pentapeptide murein units (uncrosslinked, middle of chain) => D-Alanine + Two linked disacharide pentapeptide and tetrapeptide murein units (uncrosslinked, middle of chain)  (periplasm)
   Genes: DLD14_RS11410 or WP_040522029.1 or dacB

8. Murein D,D-carboxypeptidase (murein5p4p) (periplasm) (MDDCP4pp), EC 3.4.16.4
   H2O + Two linked disacharide pentapeptide and tetrapeptide murein units (uncrosslinked, middle of chain) => D-Alanine + Two linked disacharide tetrapeptide murein units (uncrosslinked, middle of chain)  (periplasm)
   Genes: DLD14_RS11410 or WP_040522029.1 or dacB

9. Murein L,D-carboxypeptidase (murein4p4p) (periplasm) (MLDCP1Bpp), EC 3.4.17.13
   H2O + Two linked disacharide tetrapeptide murein units (uncrosslinked, middle of chain) => D-Alanine + Two linked disacharide tetrapeptide and tripeptide murein units (uncrosslinked, middle of chain)  (periplasm)

10. Murein polymerizing transglycosylase 2 (three linked units) (MPTG2)
   Undecaprenyl-diphospho-N-acetylmuramoyl-(N-acetylglucosamine)-L-ala-D-glu-meso-2,6-diaminopimeloyl-D-ala-D-ala [cytosol] + Two linked disacharide pentapeptide murein units (uncrosslinked, middle of chain) [periplasm] => H+ [cytosol] + Undecaprenyl diphosphate [cytosol] + Three linked disacharide pentapeptide murein units (uncrosslinked, middle of chain) [periplasm]
   Genes: pbpC or DLD14_RS07775 or (pbpC and murJ) or (murJ and DLD14_RS07775)

11. Murein crosslinking transpeptidase 1A:(A2pm->D-ala) (periplasm) (MCTP2App)
   Three linked disacharide pentapeptide murein units (uncrosslinked, middle of chain) => 2 D-Alanine + Three disacharide linked murein units (pentapeptide crosslinked tetrapeptide (A2pm->D-ala) tetrapeptide corsslinked tetrapeptide (A2pm->D-ala)) (middle of chain)  (periplasm)
   Genes: mrdA or DLD14_RS07690 or DLD14_RS07775

12. Murein D,D-carboxypeptidase (murein5px4px4p) (periplasm) (MDDCP2pp), EC 3.4.16.4
   H2O + Three disacharide linked murein units (pentapeptide crosslinked tetrapeptide (A2pm->D-ala) tetrapeptide corsslinked tetrapeptide (A2pm->D-ala)) (middle of chain) => D-Alanine + Three disacharide linked murein units (tetrapeptide crosslinked tetrapeptide (A2pm->D-ala) & tetrapeptide corsslinked tetrapeptide (A2pm->D-ala)) (middle of chain)  (periplasm)
   Genes: DLD14_RS11410 or WP_040522029.1 or dacB